Purine synthesis in Bacillus atrophaeus Detrick 3
Subsystem of AGORA2 Bacillus atrophaeus Detrick 3, a genome-scale metabolic model of Bacillus atrophaeus Detrick 3, version 2.01. It holds 12 reactions and 16 genes.

1. adenylsuccinate lyase, EC 4.3.2.2
   N6-(1,2-Dicarboxyethyl)-AMP ⇌ AMP + Fumarate  (cytosol)
   Genes: (WP_003328473.1 or BATRDET3_RS19050) or (WP_003328473.1 or BATRDET3_RS19050)
   Rhea 16856; KEGG R01083; MetaNetX MNXR95493

2. adenylosuccinate lyase, EC 4.3.2.2
   (S)-2-[5-Amino-1-(5-phospho-D-ribosyl)imidazole-4-carboxamido]succinate ⇌ 5-Amino-1-(5-Phospho-D-ribosyl)imidazole-4-carboxamide + Fumarate  (cytosol)
   Genes: (BATRDET3_RS19050 or WP_003328473.1) or (WP_003328473.1 or BATRDET3_RS19050)
   MetaNetX MNXR95494

3. Phosphoribosylaminoimidazolecarboxamide Formyltransferase, EC 2.1.2.3
   10-Formyltetrahydrofolate + 5-Amino-1-(5-Phospho-D-ribosyl)imidazole-4-carboxamide ⇌ 5-Formamido-1-(5-phospho-D-ribosyl)imidazole-4-carboxamide + 5,6,7,8-Tetrahydrofolate  (cytosol)
   Genes: 720558.3.4046_12.peg
   Rhea 22195; KEGG R04560; MetaNetX MNXR95639

4. IMP Cyclohydrolase, EC 2.1.2.3, 3.5.4.10
   H2O + IMP ⇌ 5-Formamido-1-(5-phospho-D-ribosyl)imidazole-4-carboxamide  (cytosol)
   Genes: 720558.3.4046_12.peg
   Rhea 18448; KEGG R01127; MetaNetX MNXR100783

5. Glutamine Phosphoribosyldiphosphate Amidotransferase, EC 2.4.2.14
   L-glutamine + H2O + 5-Phospho-alpha-D-ribose 1-diphosphate → L-glutamate + Diphosphate + 5-Phospho-beta-D-ribosylamine  (cytosol)
   Genes: 720558.3.4043.peg
   Rhea 14908; KEGG R01072; MetaNetX MNXR100287

6. phosphoribosylglycinamide synthetase, EC 6.3.4.13
   ATP + Glycine + 5-Phospho-beta-D-ribosylamine → ADP + N1-(5-Phospho-D-ribosyl)glycinamide + H+ + phosphate  (cytosol)
   Genes: 720558.3.4047.peg
   MetaNetX MNXR69784

7. phosphoribosylglycinamide formyltransferase, irreversible, EC 2.1.2.2
   10-Formyltetrahydrofolate + N1-(5-Phospho-D-ribosyl)glycinamide → N2-Formyl-N1-(5-phospho-D-ribosyl)glycinamide + H+ + 5,6,7,8-Tetrahydrofolate  (cytosol)
   Genes: 720558.3.2997_4.peg or 720558.3.4045_3.peg
   MetaNetX MNXR2551

8. Phosphoribosylformylglycinamidine Synthase, EC 6.3.5.3
   ATP + N2-Formyl-N1-(5-phospho-D-ribosyl)glycinamide + L-glutamine + H2O → ADP + 2-(Formamido)-N1-(5-phospho-D-ribosyl)acetamidine + L-glutamate + H+ + phosphate  (cytosol)
   Genes: 720558.3.4040_7.peg or 720558.3.4041_6.peg or 720558.3.4042_5.peg
   MetaNetX MNXR103165

9. phosphoribosylaminoimidazole synthase, EC 6.3.3.1
   ATP + 2-(Formamido)-N1-(5-phospho-D-ribosyl)acetamidine → ADP + 5-amino-1-(5-phospho-D-ribosyl)imidazole + 2 H+ + phosphate  (cytosol)
   Genes: 720558.3.4044_8.peg
   MetaNetX MNXR103157

10. Phosphoribosylaminoimidazole carboxylase, EC 4.1.1.21
   5-amino-1-(5-phospho-D-ribosyl)imidazole + ATP + Bicarbonate → 5-amino-1-(5-phospho-D-ribosyl)imidazole-4-carboxylate + ADP + H+ + phosphate  (cytosol)
   Genes: 720558.3.4036_22.peg or 720558.3.4037_9.peg
   MetaNetX MNXR79878

11. phosphoribosylaminoimidazolesuccinocarboxamide synthase, EC 6.3.2.6
   5-amino-1-(5-phospho-D-ribosyl)imidazole-4-carboxylate + L-aspartate + ATP → (S)-2-[5-Amino-1-(5-phospho-D-ribosyl)imidazole-4-carboxamido]succinate + ADP + H+ + phosphate  (cytosol)
   Genes: 720558.3.4039_10.peg
   MetaNetX MNXR103158

12. GAR transformylase-T, EC 2.1.2.-
   ATP + Formate + N1-(5-Phospho-D-ribosyl)glycinamide → ADP + N2-Formyl-N1-(5-phospho-D-ribosyl)glycinamide + H+ + phosphate  (cytosol)
   Genes: BATRDET3_RS14225 or WP_013390733.1
   MetaNetX MNXR2552